5-methoxycarbonylmethyl-2-thiouridine-tRNA biosynthesis in Nannochloropsis salina CCMP1776

Class: tRNA modification. Proteins placed by automatic annotation (unreviewed entries).

Other members. Genes: NSK_004648 (A0A4D9CYS3), NSK_003072 (A0A4D9D6D7), NSK_002898 (A0A4D9DBS2), NSK_001117 (A0A4D9DG38)
